Inorganic Ion Transport and Metabolism in Sinomonas humi MUSC 117
Subsystem of EMBL GEMs Sinomonas humi MUSC 117, a genome-scale metabolic model of Sinomonas humi MUSC 117. It holds 24 reactions and 17 genes.
The model file names no subsystems; reactions are grouped by the subsystem or pathway that their identifiers have in BiGG, VMH, KEGG or MetaCyc, so a group may be only a fragment of its pathway.

1. Chloride transport out via proton antiport (2:1) (periplasm)
   H+ [cytosol] + 2 Chloride [periplasm] => 2 Chloride [cytosol] + H+ [periplasm]
   Genes: WP_043120941.1 or WP_081998344.1

2. Cobalt (Co+2) transport out via proton antiport (periplasm)
   Co2+ [cytosol] + H+ [periplasm] => H+ [cytosol] + Co2+ [periplasm]
   Genes: WP_043121384.1

3. Iron (II) transport via ABC system (periplasm)
   ATP [cytosol] + H2O [cytosol] + Fe2+ [periplasm] => ADP [cytosol] + Fe2+ [cytosol] + H+ [cytosol] + Phosphate [cytosol]
   Genes: WP_081998174.1

4. Iron (II) transport in via proton symport (periplasm)
   Fe2+ [periplasm] + H+ [periplasm] => Fe2+ [cytosol] + H+ [cytosol]
   Genes: WP_081998227.1

5. Fe-enterobactin transport via ABC system (periplasm), EC 3.6.3.34
   ATP [cytosol] + H2O [cytosol] + Fe-enterobactin [periplasm] => ADP [cytosol] + Fe-enterobactin [cytosol] + H+ [cytosol] + Phosphate [cytosol]

6. Fe-enterobactin reduction (Fe(III)-unloading)
   2 Fe-enterobactin + Reduced FMN => 2 Enterochelin + 2 Fe2+ + FMN + 2 H+  (cytosol)

7. Enterochelin transport (secretion periplasm)
   Enterochelin [periplasm] + H+ [periplasm] => H+ [cytosol] + Enterochelin [extracellular space]

8. Magnesium (Mg+2) ABC transporter (ubtake, periplasm), EC 3.6.3.2
   ATP [cytosol] + H2O [cytosol] + Magnesium [periplasm] => ADP [cytosol] + H+ [cytosol] + Magnesium [cytosol] + Phosphate [cytosol]
   Genes: WP_052207031.1 or WP_052207366.1

9. Manganese (Mn+2) transport out via proton antiport (periplasm)
   Mn2+ [cytosol] + H+ [periplasm] => H+ [cytosol] + Mn2+ [periplasm]
   Genes: WP_043121384.1

10. Sodium proton antiporter (H:NA is 2) (periplasm)
   Sodium [cytosol] + 2 H+ [periplasm] => 2 H+ [cytosol] + Sodium [periplasm]
   Genes: WP_043126418.1

11. Sodium transport out via proton antiport (cytoplasm to periplasm)
   Sodium [cytosol] + H+ [periplasm] => H+ [cytosol] + Sodium [periplasm]
   Genes: WP_043119820.1 or WP_081998264.1

12. Ammonia reversible transport (periplasm)
   Ammonium [periplasm] <=> Ammonium [cytosol]
   Genes: none (spontaneous)

13. Phosphate reversible transport via symport (periplasm)
   H+ [periplasm] + Phosphate [periplasm] <=> H+ [cytosol] + Phosphate [cytosol]
   Genes: WP_043123364.1

14. Cadmium (Cd+2) transport out via proton antiport (periplasm)
   Cadmium [cytosol] + H+ [periplasm] => H+ [cytosol] + Cadmium [periplasm]
   Genes: WP_043121384.1

15. Cadmium (+2) transport in via permease (no H+)
   Cadmium [periplasm] => Cadmium [cytosol]

16. Potassium transport in via proton symport (periplasm)
   H+ [periplasm] + Potassium [periplasm] => H+ [cytosol] + Potassium [cytosol]
   Genes: WP_043122964.1 or WP_081998286.1

17. Potassium transport out via proton antiport (periplasm)
   Potassium [cytosol] + H+ [periplasm] => H+ [cytosol] + Potassium [periplasm]
   Genes: WP_043123851.1 or WP_081998264.1

18. Nickle (Ni+2) transport out via proton antiport (periplasm)
   Nickel [cytosol] + H+ [periplasm] => H+ [cytosol] + Nickel [periplasm]
   Genes: WP_043121384.1

19. Nickel transport via ABC system (uptake, periplasm), EC 3.6.3.24
   ATP [cytosol] + H2O [cytosol] + Nickel [periplasm] => ADP [cytosol] + H+ [cytosol] + Nickel [cytosol] + Phosphate [cytosol]
   Genes: WP_052207031.1 or WP_052207366.1

20. Nitrite transport in via proton symport, reversible (periplasm)
   H+ [periplasm] + Nitrite [periplasm] <=> H+ [cytosol] + Nitrite [cytosol]
   Genes: WP_043126946.1

21. Nitrate transport in via nitrite antiport (periplasm)
   Nitrite [cytosol] + Nitrate [periplasm] => Nitrate [cytosol] + Nitrite [periplasm]
   Genes: WP_043126393.1

22. Zinc (Zn+2) ABC transporter, efflux (periplasm), EC 3.6.3.5
   ATP [cytosol] + H2O [cytosol] + Zinc [cytosol] => ADP [cytosol] + H+ [cytosol] + Phosphate [cytosol] + Zinc [periplasm]
   Genes: WP_081998160.1

23. Zinc transport in via permease (no H+)
   Zinc [periplasm] => Zinc [cytosol]

24. Zinc (Zn+2) transport out via proton antiport (periplasm)
   Zinc [cytosol] + H+ [periplasm] => H+ [cytosol] + Zinc [periplasm]
   Genes: WP_043121384.1